Organism: Altericroceibacterium endophyticum. Proteins placed by automatic annotation (unreviewed entries).

Member: mannonate dehydratase (EC 4.2.1.8). Genes: GRI91_01880 (A0A6I4T0Q8)
  D-mannonate = 2-dehydro-3-deoxy-D-gluconate + H2O [RHEA:20097]
Member: glucuronate isomerase (EC 5.3.1.12). Genes: uxaC (GRI91_01870, A0A6I4T0S3)
  aldehydo-D-galacturonate = keto-D-tagaturonate [RHEA:27702]
  D-glucuronate = D-fructuronate [RHEA:13049]

Pathway: pentose and glucuronate interconversion (carbohydrate metabolism) in Altericroceibacterium endophyticum.
